Glycolysis in Rhizobium oryzae B4P
Subsystem of EMBL GEMs Rhizobium oryzae B4P, a genome-scale metabolic model of Rhizobium oryzae B4P. It holds 3 reactions and 4 genes.
The model file names no subsystems; reactions are grouped by the subsystem or pathway that their identifiers have in BiGG, VMH, KEGG or MetaCyc, so a group may be only a fragment of its pathway.

- ATP + 2 H+ + 2-Dehydro-D-gluconate => ADP + 6-Phospho-2-dehydro-D-gluconate in the cytosol. Dehydrogluconokinase (EC 2.7.1.13), encoded by WP_085423317.1.
- NADPH + 6-Phospho-2-dehydro-D-gluconate <=> 6-Phospho-D-gluconate + 2 H+ + NADP+ in the cytosol. Phosphogluconate 2 dehydrogenase (EC 1.1.1.43), encoded by WP_085421167.1.
- FAD [cytosol] + D-Gluconate [periplasm] <=> FADH2 [cytosol] + 2-Dehydro-D-gluconate [periplasm]. GADktpp (EC 1.1.99.3), encoded by WP_085421117.1 and WP_085421118.1.

Genes: WP_085423317.1, WP_085421117.1, WP_085421118.1, WP_085421167.1